DNA damage response > nonhomologous end-joining (NHEJ) repair > DNA ligase (LIG6)
Olea europaea, MapMan bin assignment (PLAZA 5.0)

Identifier: 14.4.5
Parent bin: DNA damage response > nonhomologous end-joining (NHEJ) repair

Genes assigned to this bin (1):
- Oeu047432.1
